UDP-alpha-D-glucuronate biosynthesis in Candidatus Nitrospira nitrificans

Class: Nucleotide-sugar biosynthesis. Proteins placed by automatic annotation (unreviewed entries).

Sub-pathway: UDP-alpha-D-glucuronate from UDP-alpha-D-glucose
Step 1 of 1: UDP-glucose 6-dehydrogenase (EC 1.1.1.22). Genes: rkpK (COMA2_190079, A0A0S4LDC3)
  UDP-alpha-D-glucose + 2 NAD(+) + H2O = UDP-alpha-D-glucuronate + 2 NADH + 3 H(+) [RHEA:23596]
